L-phenylalanine biosynthesis in Photorhabdus khanii NC19

Class: Amino-acid biosynthesis. Proteins placed by automatic annotation (unreviewed entries).

Sub-pathway: phenylpyruvate from prephenate
Step 1 of 1: prephenate dehydratase (EC 4.2.1.51); chorismate mutase (EC 5.4.99.5). Genes: PTE_04343 (W3V456)
  prephenate + H(+) = 3-phenylpyruvate + CO2 + H2O [RHEA:21648]
  chorismate = prephenate [RHEA:13897]

Not placed at a step:
Other members. Genes: PTE_03209 (W3V625)
